EMBL GEMs Pseudobacteroides cellulosolvens ATCC 35603 DSM 2933: Anaplerotic Reactions
Organism: Pseudobacteroides cellulosolvens ATCC 35603 DSM 2933
4 reactions and 3 genes.
The model file names no subsystems; reactions are grouped by the subsystem or pathway that their identifiers have in BiGG, VMH, KEGG or MetaCyc, so a group may be only a fragment of its pathway.

- L-Malate + Nicotinamide adenine dinucleotide phosphate → CO2 + Nicotinamide adenine dinucleotide phosphate - reduced + Pyruvate in the cytosol. Malic enzyme (NADP) (EC 1.1.1.40), encoded by WP_036935645.1.
- H2O + Diphosphate → H+ + 2 Phosphate in the cytosol. Inorganic diphosphatase (EC 3.6.1.1), encoded by WP_036944185.1.
- H2O + Inorganic triphosphate → H+ + Phosphate + Diphosphate in the cytosol. Inorganic triphosphatase (EC 3.6.1.25), encoded by WP_036944185.1.
- ATP + Oxaloacetate → ADP + CO2 + Phosphoenolpyruvate in the cytosol. Phosphoenolpyruvate carboxykinase (EC 4.1.1.49), encoded by WP_036935675.1.

Genes: WP_036935645.1, WP_036944185.1, WP_036935675.1